A KEGG organism pathway
Organism: Alicyclobacillus dauci (Prokaryotes > Bacteria > Bacilli > Alicyclobacillus)
Genes are placed on KEGG's reference pathway by orthology. The organism may not use every step.

## Reactions
* L-Asparagine => L-Aspartate. L-Asparagine + H2O <=> L-Aspartate + Ammonia (R00485, EC 3.5.1.1). Catalysed by L-asparaginase: NZD86_17325.
* 3-Cyano-L-alanine => gamma-Glutamyl-beta-cyanoalanine. 3-Cyano-L-alanine + L-Glutamate <=> gamma-Glutamyl-beta-cyanoalanine + H2O (R03970, EC 2.3.2.2). Catalysed by gamma-glutamyltranspeptidase / glutathione hydrolase: NZD86_01545.
* 3-Aminopropiononitrile => gamma-Glutamyl-beta-aminopropiononitrile. 3-Aminopropiononitrile + L-Glutamate <=> gamma-Glutamyl-beta-aminopropiononitrile + H2O (R03971, EC 2.3.2.2). Catalysed by gamma-glutamyltranspeptidase / glutathione hydrolase: NZD86_01545.
* Dhurrin => (S)-4-Hydroxymandelonitrile. Dhurrin + H2O <=> (S)-4-Hydroxymandelonitrile + beta-D-Glucose (R10035, EC 3.2.1.21). Catalysed by beta-glucosidase: NZD86_03595.
* Glycine <=> L-Serine. 5,10-Methylenetetrahydrofolate + Glycine + H2O <=> Tetrahydrofolate + L-Serine (R00945, EC 2.1.2.1). Catalysed by glycine hydroxymethyltransferase: NZD86_22340.
* Prunasin => Mandelonitrile. Prunasin + H2O <=> Mandelonitrile + D-Glucose (R02558, EC 3.2.1.21). Catalysed by beta-glucosidase: NZD86_03595.
* Amygdalin => Prunasin. Prunasin + D-Glucose <=> Amygdalin + H2O (R02985, EC 3.2.1.21). Catalysed by beta-glucosidase: NZD86_03595.
* Lotaustralin => (2R)-2-Hydroxy-2-methylbutanenitrile. Lotaustralin + H2O <=> (2R)-2-Hydroxy-2-methylbutanenitrile + beta-D-Glucose (R10039, EC 3.2.1.21). Catalysed by beta-glucosidase: NZD86_03595.
* Linamarin => Acetone cyanohydrin. Linamarin + H2O <=> Acetone cyanohydrin + beta-D-Glucose (R10040, EC 3.2.1.21). Catalysed by beta-glucosidase: NZD86_03595.

## Compounds on the reference map, across all species
Ammonia; Glycine; L-Aspartate; L-Serine; L-Phenylalanine; L-Tyrosine; L-Cysteine; L-Asparagine; L-Valine; Glutamate; L-Isoleucine; Formamide; Mandelonitrile; Prunasin; Hydrogen cyanide; Alanine; Linamarin; 3-Cyano-L-alanine; Acetone cyanohydrin; N-Hydroxy-L-tyrosine; (E)-2-Methylpropanal oxime; (S)-4-Hydroxymandelonitrile; (E)-4-Hydroxyphenylacetaldoxime; Dhurrin; 3-Aminopropiononitrile; gamma-Glutamyl-beta-cyanoalanine; alpha-Aminopropiononitrile; gamma-Amino-gamma-cyanobutanoate; gamma-Glutamyl-beta-aminopropiononitrile; Amygdalin; Lotaustralin; N,N-Dihydroxy-L-tyrosine; Phenylacetonitrile; (Z)-Phenylacetaldehyde oxime; (2R)-2-Hydroxy-2-methylbutanenitrile; (E)-2-Methylbutanal oxime; N-Hydroxy-L-phenylalanine; (E)-Phenylacetaldoxime; N,N-Dihydroxy-L-phenylalanine; N-Hydroxy-L-isoleucine; N,N-Dihydroxy-L-isoleucine; (Z)-2-Methylbutanal oxime; N-Hydroxy-L-valine; N,N-Dihydroxy-L-valine; (Z)-2-Methylpropanal oxime

This pathway is Cyanoamino acid metabolism - Alicyclobacillus dauci.
KEGG pathway adau00460
Class: Metabolism > Metabolism of other amino acids

## Related pathways
* Alanine, aspartate and glutamate metabolism; Glycine, serine and threonine metabolism; Cysteine and methionine metabolism; Valine, leucine and isoleucine biosynthesis; Tyrosine metabolism; Phenylalanine metabolism; beta-Alanine metabolism; Selenocompound metabolism; D-Amino acid metabolism; Glutathione metabolism; Nitrogen metabolism
